One subsystem of EMBL GEMs Bacillus patagoniensis DSM 16117, a genome-scale metabolic model of Bacillus patagoniensis DSM 16117: 5 reactions and 4 genes.
The model file names no subsystems; reactions are grouped by the subsystem or pathway that their identifiers have in BiGG, VMH, KEGG or MetaCyc, so a group may be only a fragment of its pathway.

reaction | equation | compartment | EC | gene rule | PMID
4-hydroxybutanoyl-CoA dehydratase | 4-Hydroxybutanoyl-CoA -> H2O + Vinylacetyl-CoA | cytosol | - | - | -
R R  butanediol dehydrogenase | NAD+ + R R 2 3 Butanediol <-> H+ + NADH + R Acetoin | cytosol | 1.1.1.4 | WP_078392926.1 or WP_078392943.1 | -
Butyrate kinase | ATP + Butyrate (n-C4:0) -> ADP + Butanoyl phosphate | cytosol | 2.7.2.7 | - | -
Phosphate butyryltransferase | Butanoyl-CoA + Phosphate <-> CoA + Butanoyl phosphate | cytosol | 2.3.1.19 | WP_078393064.1 | -
HCO3 equilibration reaction | CO2 + H2O <-> H+ + Bicarbonate | cytosol | 4.2.1.1 | WP_078392000.1 (can also be spontaneous) | -

Genes: WP_078392926.1, WP_078392943.1, WP_078392000.1, WP_078393064.1

Subsystem: Butanoate metabolism